Organism: Clonorchis sinensis. Proteins placed by automatic annotation (unreviewed entries).

Sub-pathway: L-arginine from L-ornithine and carbamoyl phosphate
Step 2 of 3: argininosuccinate synthase (EC 6.3.4.5). Genes: CLF_113505 (G7YYP1)
  L-citrulline + L-aspartate + ATP = 2-(N(omega)-L-arginino)succinate + AMP + diphosphate + H(+) [RHEA:10932]

Pathway: L-arginine biosynthesis (amino-acid biosynthesis) in Clonorchis sinensis.
